Pathway: Nucleotide excision repair - Acinetobacter haemolyticus
KEGG pathway ahl03420
Organism: Acinetobacter haemolyticus (Prokaryotes > Bacteria > other Gammaproteobacteria > Acinetobacter)
Projected from a reference pathway through KEGG orthologs, so not all of it need apply to this organism.
Class: Genetic Information Processing > Replication and repair

[Genes]
  AHTJS_06650: transcription-repair coupling factor [K03723; EC 5.6.2.4]
  AHTJS_00890: excinuclease ABC subunit A [K03701]
  AHTJS_04965: excinuclease ABC subunit B [K03702]
  AHTJS_14935: excinuclease ABC subunit C [K03703]
  AHTJS_13400: DNA helicase II [K03657; EC 5.6.2.4]
  AHTJS_14225: ATP-dependent DNA helicase PcrA [K03657; EC 5.6.2.4]
  AHTJS_01830: hypothetical protein [K03657; EC 5.6.2.4]
  AHTJS_11355: DNA helicase UvrD [K03657; EC 5.6.2.4]
  AHTJS_13025: DNA polymerase I [K02335; EC 2.7.7.7]
  ligA (AHTJS_12315): DNA ligase (NAD(+)) LigA [K01972; EC 6.5.1.2]
